Organism: Aspergillus ruber CBS 135680. Proteins placed by automatic annotation (unreviewed entries).

Sub-pathway: myo-inositol from D-glucose 6-phosphate
Step 1 of 2: inositol-3-phosphate synthase (EC 5.5.1.4). Genes: EURHEDRAFT_246971 (A0A017S2S0)
  D-glucose 6-phosphate = 1D-myo-inositol 3-phosphate [RHEA:10716]
Step 2 of 2: inositol-phosphate phosphatase (EC 3.1.3.25). Genes: EURHEDRAFT_460566 (A0A017S8E2), EURHEDRAFT_478441 (A0A017SEK7)
  a myo-inositol phosphate + H2O = myo-inositol + phosphate [RHEA:24056]

Pathway: myo-inositol biosynthesis (polyol metabolism) in Aspergillus ruber CBS 135680.
